Peptidoglycan biosynthesis in Microcella alkalica

Class: Cell wall biogenesis. Proteins placed by automatic annotation (unreviewed entries).

Member: D-alanine--D-alanine ligase (EC 6.3.2.4). Genes: ddl (FHX53_002145, A0A839E7Q0)
  2 D-alanine + ATP = D-alanyl-D-alanine + ADP + phosphate + H(+) [RHEA:11224]
Member: UDP-N-acetylmuramate dehydrogenase (EC 1.3.1.98). Genes: murB (FHX53_002687, A0A839EBF4)
  UDP-N-acetyl-alpha-D-muramate + NADP(+) = UDP-N-acetyl-3-O-(1-carboxyvinyl)-alpha-D-glucosamine + NADPH + H(+) [RHEA:12248]
Member: glutamate racemase (EC 5.1.1.3). Genes: murI (FHX53_000972, A0A839E794)
  L-glutamate = D-glutamate [RHEA:12813]
Member: UDP-N-acetylmuramoyl-L-alanine--D-glutamate ligase (EC 6.3.2.9). Genes: murD (FHX53_000814, A0A839E621)
  UDP-N-acetyl-alpha-D-muramoyl-L-alanine + D-glutamate + ATP = UDP-N-acetyl-alpha-D-muramoyl-L-alanyl-D-glutamate + ADP + phosphate + H(+) [RHEA:16429]
Member: UDP-N-acetylglucosamine 1-carboxyvinyltransferase (EC 2.5.1.7). Genes: murA (FHX53_000134, A0A839E448)
  phosphoenolpyruvate + UDP-N-acetyl-alpha-D-glucosamine = UDP-N-acetyl-3-O-(1-carboxyvinyl)-alpha-D-glucosamine + phosphate [RHEA:18681]
Member: UDP-N-acetylmuramate--L-alanine ligase (EC 6.3.2.8). Genes: murC (FHX53_000811, A0A839E6V2)
  UDP-N-acetyl-alpha-D-muramate + L-alanine + ATP = UDP-N-acetyl-alpha-D-muramoyl-L-alanine + ADP + phosphate + H(+) [RHEA:23372]
Member: phospho-N-acetylmuramoyl-pentapeptide-transferase (EC 2.7.8.13). Genes: mraY (FHX53_000815, A0A839E4F4)
  UDP-N-acetyl-alpha-D-muramoyl-L-alanyl-gamma-D-glutamyl-meso-2,6-diaminopimeloyl-D-alanyl-D-alanine + di-trans,octa-cis-undecaprenyl phosphate = di-trans,octa-cis-undecaprenyl diphospho-N-acetyl-alpha-D-muramoyl-L-alanyl-D-glutamyl-meso-2,6-diaminopimeloyl-D-alanyl-D-alanine + UMP [RHEA:28386]
Member: undecaprenyldiphospho-muramoylpentapeptide beta-N-acetylglucosaminyltransferase (EC 2.4.1.227). Genes: murG (FHX53_000812, A0A839EC31)
  di-trans,octa-cis-undecaprenyl diphospho-N-acetyl-alpha-D-muramoyl-L-alanyl-D-glutamyl-meso-2,6-diaminopimeloyl-D-alanyl-D-alanine + UDP-N-acetyl-alpha-D-glucosamine = di-trans,octa-cis-undecaprenyl diphospho-[N-acetyl-alpha-D-glucosaminyl-(1->4)]-N-acetyl-alpha-D-muramoyl-L-alanyl-D-glutamyl-meso-2,6-diaminopimeloyl-D-alanyl-D-alanine + UDP + H(+) [RHEA:31227]
Other members. Genes: murE (FHX53_000817, A0A839E7V1)
